L-asparagine biosynthesis in Hipposideros armiger

Class: Amino-acid biosynthesis. Proteins placed by automatic annotation (unreviewed entries).

Sub-pathway: L-asparagine from L-aspartate (L-Gln route)
Step 1 of 1: asparagine synthase (glutamine-hydrolyzing) (EC 6.3.5.4). Genes: LOC109390322 (A0A8B7SFT5), ASNS (A0A8B7T6Y3)
  L-aspartate + L-glutamine + ATP + H2O = L-asparagine + L-glutamate + AMP + diphosphate + H(+) [RHEA:12228]
